Solute transport > primary active transport > P-type ATPase superfamily > P5 family > P5-type cation-transporting ATPase (MIA)
Carica papaya, MapMan bin assignment (PLAZA 5.0)

Identifier: 24.1.2.5.1
Parent bin: Solute transport > primary active transport > P-type ATPase superfamily > P5 family

Genes assigned to this bin (2):
- Cpa.g.sc170.64
- Cpa.g.sc170.60
